# Protein biosynthesis > organelle machinery > mitochondrial ribosome > small ribosomal subunit proteome

Organism: Erigeron canadensis
Source: MapMan bin assignment (PLAZA 5.0)

Protein biosynthesis > organelle machinery > mitochondrial ribosome > small ribosomal subunit proteome > component mtRPS2 (1):
ECA236G4258

Protein biosynthesis > organelle machinery > mitochondrial ribosome > small ribosomal subunit proteome > component mtRPS13 or psRPS13 (1):
- ECA233G0129

Protein biosynthesis > organelle machinery > mitochondrial ribosome > small ribosomal subunit proteome > component mtRPS14 (1):
- ECA234G1703

Protein biosynthesis > organelle machinery > mitochondrial ribosome > small ribosomal subunit proteome > component mtRPS15 (1):
- ECA232G5052

Protein biosynthesis > organelle machinery > mitochondrial ribosome > small ribosomal subunit proteome > component mtRPS16 (1):
- ECA234G4558

Protein biosynthesis > organelle machinery > mitochondrial ribosome > small ribosomal subunit proteome > component mtRPS17 (1):
ECA238G1741

Protein biosynthesis > organelle machinery > mitochondrial ribosome > small ribosomal subunit proteome > component mtRPS18 (1):
- ECA247G1367

Protein biosynthesis > organelle machinery > mitochondrial ribosome > small ribosomal subunit proteome > component mtRPS21 or psRPS21 (2):
- ECA246G3163
- ECA238G3857

Protein biosynthesis > organelle machinery > mitochondrial ribosome > small ribosomal subunit proteome > component mtRPS5 (2):
- ECA246G2460
- ECA246G3904

Protein biosynthesis > organelle machinery > mitochondrial ribosome > small ribosomal subunit proteome > component mtRPS6 (1):
ECA234G3390

Protein biosynthesis > organelle machinery > mitochondrial ribosome > small ribosomal subunit proteome > component mtRPS9 (1):
- ECA248G0219

Protein biosynthesis > organelle machinery > mitochondrial ribosome > small ribosomal subunit proteome > component mtRPS10 (1):
ECA238G1787

Protein biosynthesis > organelle machinery > mitochondrial ribosome > small ribosomal subunit proteome > component mtRPS11 (1):
ECA240G0490

Identifier: 17.7.1.2
Parent bin: Protein biosynthesis > organelle machinery > mitochondrial ribosome
Child terms with annotated genes: Protein biosynthesis > organelle machinery > mitochondrial ribosome > small ribosomal subunit proteome > component mtRPS2 (1); Protein biosynthesis > organelle machinery > mitochondrial ribosome > small ribosomal subunit proteome > component mtRPS13 or psRPS13 (1); Protein biosynthesis > organelle machinery > mitochondrial ribosome > small ribosomal subunit proteome > component mtRPS14 (1); Protein biosynthesis > organelle machinery > mitochondrial ribosome > small ribosomal subunit proteome > component mtRPS15 (1); Protein biosynthesis > organelle machinery > mitochondrial ribosome > small ribosomal subunit proteome > component mtRPS16 (1); Protein biosynthesis > organelle machinery > mitochondrial ribosome > small ribosomal subunit proteome > component mtRPS17 (1); Protein biosynthesis > organelle machinery > mitochondrial ribosome > small ribosomal subunit proteome > component mtRPS18 (1); Protein biosynthesis > organelle machinery > mitochondrial ribosome > small ribosomal subunit proteome > component mtRPS21 or psRPS21 (2); Protein biosynthesis > organelle machinery > mitochondrial ribosome > small ribosomal subunit proteome > component mtRPS5 (2); Protein biosynthesis > organelle machinery > mitochondrial ribosome > small ribosomal subunit proteome > component mtRPS6 (1); Protein biosynthesis > organelle machinery > mitochondrial ribosome > small ribosomal subunit proteome > component mtRPS9 (1); Protein biosynthesis > organelle machinery > mitochondrial ribosome > small ribosomal subunit proteome > component mtRPS10 (1); Protein biosynthesis > organelle machinery > mitochondrial ribosome > small ribosomal subunit proteome > component mtRPS11 (1)
